Phytohormone action > salicylic acid > conjugation and degradation > UDP-dependent glycosyl transferase
Brassica rapa, MapMan bin assignment (PLAZA 5.0)

Identifier: 11.8.3.3
Parent bin: Phytohormone action > salicylic acid > conjugation and degradation

Genes assigned to this bin (5):
- BraA03t11659Z
- BraA03t11660Z
- BraA05t19389Z
- BraA05t19390Z
- BraA03t11661Z
